A KEGG organism pathway
Organism: Betaproteobacteria bacterium GR16-43 (Prokaryotes > Bacteria > Betaproteobacteria > unclassified Betaproteobacteria)
Derived from the reference map by orthology, which does not show that the pathway is active here.

[Genes]
BWI17_14180: single-stranded-DNA-specific exonuclease RecJ [K07462; EC 3.1.-.-]
BWI17_08985: single-stranded DNA-binding protein [K03111]
BWI17_15365: DNA repair protein RecO [K03584]
BWI17_19555: recombination protein RecR [K06187]
BWI17_19825: recombinase RecA [K03553]
BWI17_04455: DNA polymerase I [K02335; EC 2.7.7.7]
BWI17_20235: Holliday junction branch migration protein RuvA [K03550]
BWI17_20230: Holliday junction branch migration DNA helicase RuvB [K03551; EC 5.6.2.4]
BWI17_20240: crossover junction endodeoxyribonuclease RuvC [K01159; EC 3.1.21.10]
BWI17_04795: ATP-dependent DNA helicase RecG [K03655; EC 5.6.2.4]
BWI17_20000: DNA polymerase III subunit alpha [K02337; EC 2.7.7.7]
BWI17_05290: DNA polymerase III subunit beta [K02338; EC 2.7.7.7]
BWI17_19565: DNA polymerase III subunit gamma/tau [K02343; EC 2.7.7.7]
BWI17_04505: DNA polymerase III subunit delta [K02340; EC 2.7.7.7]
BWI17_15915: DNA polymerase III subunit delta' [K02341; EC 2.7.7.7]
BWI17_11890: hypothetical protein [K02342; EC 2.7.7.7]
BWI17_13195: DNA polymerase III subunit epsilon [K02342; EC 2.7.7.7]
BWI17_19650: DNA polymerase III subunit chi [K02339; EC 2.7.7.7]
BWI17_05675: hypothetical protein [K04066; EC 5.6.2.4]
BWI17_12815: primosomal replication protein N [K02686]

This pathway is Homologous recombination - Betaproteobacteria bacterium GR16-43.
KEGG pathway beba03440
Class: Genetic Information Processing > Replication and repair

Homologous recombination (HR) is essential for the accurate repair of DNA double-strand breaks (DSBs), potentially lethal lesions. HR takes place in the late S-G2 phase of the cell cycle and involves the generation of a single-stranded region of DNA, followed by strand invasion, formation of a Holliday junction, DNA synthesis using the intact strand as a template, branch migration and resolution. It is investigated that RecA/Rad51 family proteins play a central role. The breast cancer susceptibility protein Brca2 and the RecQ helicase BLM (Bloom syndrome mutated) are tumor suppressors that maintain genome integrity, at least in part, through HR.
